Teichoic acid biosynthesis - Nocardiopsis akebiae
KEGG pathway nake00552
Organism: Nocardiopsis akebiae (Prokaryotes > Bacteria > Actinomycetota > Nocardiopsis)
Genes are placed on KEGG's reference pathway by orthology. The organism may not use every step.
Class: Metabolism > Glycan biosynthesis and metabolism

[Reactions]
* di-trans,poly-cis-Undecaprenyl diphosphate => di-trans,poly-cis-Undecaprenyl phosphate. di-trans,poly-cis-Undecaprenyl diphosphate + H2O <=> di-trans,poly-cis-Undecaprenyl phosphate + Orthophosphate (R05627, EC 3.6.1.27). Catalysed by undecaprenyl-diphosphatase: KGD83_02630.
* UDP-N-acetyl-D-glucosamine + di-trans,poly-cis-Undecaprenyl phosphate => N-Acetyl-alpha-D-glucosaminyl-diphospho-ditrans,octacis-undecaprenol. UDP-N-acetyl-D-glucosamine + di-trans,poly-cis-Undecaprenyl phosphate <=> N-Acetyl-alpha-D-glucosaminyl-diphospho-ditrans,octacis-undecaprenol + UMP (R12859, EC 2.7.8.33). Catalysed by UDP-GlcNAc:undecaprenyl-phosphate/decaprenyl-phosphate GlcNAc-1-phosphate transferase: KGD83_24190.
* CDP-glycerol + 4-O-[(2R)-1-Glycerophospho]-N-acetyl-beta-D-mannosaminyl-(1->4)-N-acetyl-alpha-D-glucosaminyl-diphospho-ditrans,octacis-undecaprenol => PolyGroP-WTA. n CDP-glycerol + 4-O-[(2R)-1-Glycerophospho]-N-acetyl-beta-D-mannosaminyl-(1->4)-N-acetyl-alpha-D-glucosaminyl-diphospho-ditrans,octacis-undecaprenol <=> n CMP + PolyGroP-WTA (R12861, EC 2.7.8.12). Catalysed by CDP-glycerol glycerophosphotransferase: KGD83_22035, KGD83_25910.
